MapMan bin: Protein biosynthesis > translation initiation > Pre-Initiation Complex (PIC) module > eIF3 mRNA-to-PIC binding complex > component eIF3d
Species: Tarenaya hassleriana
Database: MapMan bin assignment (PLAZA 5.0)
Identifier: 17.4.1.3.4
Parent bin: Protein biosynthesis > translation initiation > Pre-Initiation Complex (PIC) module > eIF3 mRNA-to-PIC binding complex

Genes assigned to this bin (2):
- THA.LOC104812284
- THA.LOC104812939
